Organism: Canis lupus familiaris

Ligands in cell-cell communication lists:
- [this receptor]: listed by ConnectomeDB2025; inferred from the human pair; PMID 25171406

Receptor: LOC100855970